RNA biosynthesis > RNA polymerase II-dependent transcription > transcription co-activation > SAGA complex > DUB histone deubiquitinating module > component SUS1/ENY2
Medicago truncatula, MapMan bin assignment (PLAZA 5.0)

Identifier: 15.3.4.3.2.3
Parent bin: RNA biosynthesis > RNA polymerase II-dependent transcription > transcription co-activation > SAGA complex > DUB histone deubiquitinating module

Genes assigned to this bin (1):
- Medtr7g033490
